# RNA processing > pre-RNA splicing > U2-type-intron-specific major spliceosome > U4/U6 U5 small nuclear ribonucleoprotein particle (snRNP) > protein factor (snRNP27)

Organism: Oryza sativa Japonica Group
Source: MapMan bin assignment (MapMan store resource 541)

Genes assigned to this bin (3):
- LOC4329300 (uncharacterized LOC4329300)
- LOC_Os06g32230
- LOC_Os06g32150

Identifier: 16.1.1.5.1
Parent bin: RNA processing > pre-RNA splicing > U2-type-intron-specific major spliceosome > U4/U6 U5 small nuclear ribonucleoprotein particle (snRNP)
